Path2Models BMID000000141184: Carbon fixation in photosynthetic organisms
Organism: Hyphomicrobium sp. (strain MC1)
21 reactions and 36 genes.
The model assigns no subsystems; reactions are grouped by the KEGG pathway of their KEGG reaction, so a group may be only a fragment of its pathway. Arrows are two-way because the pipeline did not curate directions.

1. D-fructose-1,6-bisphosphate D-glyceraldehyde-3-phosphate-lyase (glycerone-phosphate-forming), EC 4.1.2.13
   D-fructofuranose 1,6-bisphosphate(4-) ⇌ D-glyceraldehyde 3-phosphate + glycerone phosphate  (intracellular)
   Genes: HYPMC_0994 or MetaCyc_GJ7O_996_MONOMER

2. D-glyceraldehyde-3-phosphate:NAD+ oxidoreductase (phosphorylating), EC 1.2.1.12, 1.2.1.13, 1.2.1.59
   H(+) + NADH(2-) + 3-phosphonato-D-glyceroyl phosphate(4-) ⇌ D-glyceraldehyde 3-phosphate + NAD(+) + phosphate  (intracellular)
   Genes: HYPMC_0995 or MetaCyc_GJ7O_997_MONOMER

3. D-glyceraldehyde-3-phosphate aldose-ketose-isomerase, EC 5.3.1.1
   glycerone phosphate ⇌ D-glyceraldehyde 3-phosphate  (intracellular)
   Genes: HYPMC_1595 or MetaCyc_GJ7O_1600_MONOMER

4. Sedoheptulose-7-phosphate:D-glyceraldehyde-3-phosphate glycolaldehyde transferase, EC 2.2.1.1
   sedoheptulose 7-phosphate(2-) + D-glyceraldehyde 3-phosphate ⇌ D-xylulose 5-phosphate(2-) + D-ribose 5-phosphate  (intracellular)
   Genes: HYPMC_1902 or MetaCyc_GJ7O_1903_MONOMER

5. D-ribose-5-phosphate aldose-ketose-isomerase, EC 5.3.1.20, 5.3.1.6
   D-ribulose 5-phosphate(2-) ⇌ D-ribose 5-phosphate  (intracellular)
   Genes: HYPMC_2221 or MetaCyc_GJ7O_2223_MONOMER

6. D-Ribulose-5-phosphate 3-epimerase, EC 5.1.3.1
   D-xylulose 5-phosphate(2-) ⇌ D-ribulose 5-phosphate(2-)  (intracellular)
   Genes: HYPMC_4371 or MetaCyc_GJ7O_4382_MONOMER

7. ATP:D-ribulose-5-phosphate 1-phosphotransferase, EC 2.7.1.19
   H(+) + D-ribulose 1,5-bisphosphate(4-) + ADP ⇌ D-ribulose 5-phosphate(2-) + ATP  (intracellular)
   Genes: HYPMC_4372 or MetaCyc_GJ7O_4383_MONOMER

8. D-Fructose 6-phosphate:D-glyceraldehyde-3-phosphate glycolaldehyde transferase, EC 2.2.1.1
   D-xylulose 5-phosphate(2-) + D-erythrose 4-phosphate(2-) ⇌ D-glyceraldehyde 3-phosphate + beta-D-fructofuranose 6-phosphate(2-)  (intracellular)
   Genes: HYPMC_1902 or MetaCyc_GJ7O_1903_MONOMER

9. D-glyceraldehyde-3-phosphate:NADP+ oxidoreductase (phosphorylating), EC 1.2.1.13, 1.2.1.59
   H(+) + 3-phosphonato-D-glyceroyl phosphate(4-) + NADPH ⇌ NADP(+) + D-glyceraldehyde 3-phosphate + phosphate  (intracellular)
   Genes: HYPMC_0995 or MetaCyc_GJ7O_1205_MONOMER

10. (S)-Malate:NADP+ oxidoreductase(oxaloacetate-decarboxylating), EC 1.1.1.38, 1.1.1.39, 1.1.1.40, 4.1.1.3
   CO(2) + pyruvate + NADPH ⇌ NADP(+) + (S)-malate  (intracellular)
   Genes: HYPMC_4787 or MetaCyc_GJ7O_4800_MONOMER

11. (S)-malate:NAD+ oxidoreductase, EC 1.1.1.299, 1.1.1.37, 1.1.1.38
   H(+) + NADH(2-) + oxaloacetate ⇌ NAD(+) + (S)-malate  (intracellular)
   Genes: HYPMC_4529 or MetaCyc_GJ7O_4542_MONOMER

12. (S)-malate:NAD+ oxidoreductase (decarboxylating), EC 1.1.1.38, 1.1.1.39, 1.1.1.40, 4.1.1.3
   NAD(+) + (S)-malate ⇌ NADH(2-) + CO(2) + pyruvate  (intracellular)
   Genes: HYPMC_4787 or MetaCyc_GJ7O_4800_MONOMER

13. ATP:oxaloacetate carboxy-lyase (transphosphorylating;phosphoenolpyruvate-forming), EC 4.1.1.49
   CO(2) + ADP + phosphoenolpyruvate ⇌ ATP + oxaloacetate  (intracellular)
   Genes: HYPMC_0568 or HYPMC_4392 or MetaCyc_GJ7O_4403_MONOMER or MetaCyc_GJ7O_562_MONOMER

14. L-Aspartate:2-oxoglutarate aminotransferase, EC 2.6.1.1
   oxaloacetate + L-glutamate ⇌ 2-oxoglutarate + L-aspartate(1-)  (intracellular)
   Genes: HYPMC_0970 or MetaCyc_GJ7O_972_MONOMER

15. L-Alanine:2-oxoglutarate aminotransferase, EC 2.6.1.2
   pyruvate + L-glutamate ⇌ 2-oxoglutarate + L-alanine zwitterion  (intracellular)
   Genes: HYPMC_2764 or HYPMC_3870 or HYPMC_4396 or HYPMC_0970

16. phosphate:oxaloacetate carboxy-lyase (adding phosphate;phosphoenolpyruvate-forming), EC 4.1.1.31
   H(+) + oxaloacetate + phosphate ⇌ CO(2) + H2O + phosphoenolpyruvate  (intracellular)
   Genes: HYPMC_4392 or HYPMC_0568

17. ATP:pyruvate,phosphate phosphotransferase, EC 2.7.9.1
   pyruvate + ATP + phosphate ⇌ H(+) + diphosphate(3-) + AMP + phosphoenolpyruvate  (intracellular)
   Genes: HYPMC_2978 or MetaCyc_GJ7O_2991_MONOMER

18. (S)-malate:NADP+ oxidoreductase, EC 1.1.1.299, 1.1.1.82
   H(+) + oxaloacetate + NADPH ⇌ NADP(+) + (S)-malate  (intracellular)
   Genes: HYPMC_4529

19. D-Fructose-1,6-bisphosphate 1-phosphohydrolase, EC 3.1.3.11
   H2O + D-fructofuranose 1,6-bisphosphate(4-) ⇌ beta-D-fructofuranose 6-phosphate(2-) + phosphate  (intracellular)
   Genes: HYPMC_2498 or HYPMC_4373 or MetaCyc_GJ7O_2501_MONOMER or MetaCyc_GJ7O_4384_MONOMER

20. Sedoheptulose 1,7-bisphosphate D-glyceraldehyde-3-phosphate-lyase, EC 4.1.2.-, 4.1.2.13
   D-erythrose 4-phosphate(2-) + glycerone phosphate ⇌ sedoheptulose 1,7-bisphosphate(4-)  (intracellular)
   Genes: HYPMC_0994

21. ATP:3-phospho-D-glycerate 1-phosphotransferase, EC 2.7.2.3
   3-phosphonato-D-glyceroyl phosphate(4-) + ADP ⇌ 3-phospho-D-glycerate + ATP  (intracellular)
   Genes: HYPMC_1903 or MetaCyc_GJ7O_1904_MONOMER

Genes: HYPMC_0994, MetaCyc_GJ7O_996_MONOMER, HYPMC_0995, MetaCyc_GJ7O_997_MONOMER, HYPMC_1595, MetaCyc_GJ7O_1600_MONOMER, HYPMC_2498, HYPMC_4373, MetaCyc_GJ7O_2501_MONOMER, MetaCyc_GJ7O_4384_MONOMER, HYPMC_1903, MetaCyc_GJ7O_1904_MONOMER, HYPMC_0568, HYPMC_4392, MetaCyc_GJ7O_4403_MONOMER, MetaCyc_GJ7O_562_MONOMER, HYPMC_4529, MetaCyc_GJ7O_4542_MONOMER, HYPMC_1902, MetaCyc_GJ7O_1903_MONOMER, HYPMC_2221, MetaCyc_GJ7O_2223_MONOMER, HYPMC_4371, MetaCyc_GJ7O_4382_MONOMER, HYPMC_0970, MetaCyc_GJ7O_972_MONOMER, HYPMC_2978, MetaCyc_GJ7O_2991_MONOMER, HYPMC_4787, MetaCyc_GJ7O_4800_MONOMER, MetaCyc_GJ7O_1205_MONOMER, HYPMC_4372, MetaCyc_GJ7O_4383_MONOMER, HYPMC_2764, HYPMC_3870, HYPMC_4396